Organism: Homo sapiens
Evidence: text mining, prediction, high-throughput screens or automatic expansion of pathway diagrams; not curated as such by hand

Text-mined or predicted regulation:
1. E2F4 (Transcription factor E2F4) regulates transcription of [this gene product] [ARACNe-GTEx, PAZAR, DoRothEA confidence D; PMID 21247883]
2. Transcription factors without a cited paper, each regulates transcription of [this gene product]: CEBPA, CTCF, EGR1, ESR1, STAT1, TFAP2C [PAZAR, DoRothEA confidence D]; ELF1, GABPA [ENCODE-proximal]; ETS1, ZNF263 [ARACNe-GTEx, PAZAR, DoRothEA confidence D]; ZBTB11 [ReMap, DoRothEA confidence D]

Target: TMEM222
Identifier: Q9H0R3
Protein name: Transmembrane protein 222